Oxidative phosphorylation in Methyloversatilis universalis FAM5

Class: Energy metabolism. Proteins placed by automatic annotation (unreviewed entries).

Member: cytochrome-c oxidase (EC 7.1.1.9). Genes: METUNv1_02089 (F5RCT4), METUNv1_02533 (F5RE15)
  4 Fe(II)-[cytochrome c] + O2 + 8 H(+)(in) = 4 Fe(III)-[cytochrome c] + 2 H2O + 4 H(+)(out) [RHEA:11436]
Other members. Genes: METUNv1_02536 (F5RE18)
